A KEGG organism pathway
Organism: Leptospira cinconiae (Prokaryotes > Bacteria > Spirochaetota > Leptospira)
The steps and any description are KEGG's general ones. This genome's genes are matched to them by orthology.
Only part of this genome's gene assignments is listed here.

Reaction sequence 1 (genes listed for only part of it)
1) Sedoheptulose 7-phosphate <=> D-glycero-beta-D-manno-Heptose 7-phosphate (R05645, EC 5.3.1.28). Catalysed by D-sedoheptulose 7-phosphate isomerase: gmhA (AB3N61_07980).
2) D-glycero-beta-D-manno-Heptose 7-phosphate => D-glycero-beta-D-manno-Heptose 1,7-bisphosphate. ATP + D-glycero-beta-D-manno-Heptose 7-phosphate <=> ADP + D-glycero-beta-D-manno-Heptose 1,7-bisphosphate (R05646, EC 2.7.1.167). Catalysed by D-glycero-beta-D-manno-heptose-7-phosphate kinase: rfaE1 (AB3N61_08775).
3) D-glycero-beta-D-manno-Heptose 1,7-bisphosphate => D-glycero-beta-D-manno-Heptose 1-phosphate. Reaction R05647.
4) D-glycero-beta-D-manno-Heptose 1-phosphate => ADP-D-glycero-beta-D-manno-heptose. ATP + D-glycero-beta-D-manno-Heptose 1-phosphate <=> Diphosphate + ADP-D-glycero-beta-D-manno-heptose (R05644, EC 2.7.7.70). Catalysed by D-glycero-beta-D-manno-heptose 1-phosphate adenylyltransferase: rfaE2 (AB3N61_08780).
5) ADP-D-glycero-beta-D-manno-heptose <=> ADP-L-glycero-beta-D-manno-heptose (R05176, EC 5.1.3.20). Catalysed by ADP-L-glycero-D-manno-heptose 6-epimerase: rfaD (AB3N61_09700).

Reaction sequence 2 (genes listed for only part of it)
1) D-Ribulose 5-phosphate <=> D-Arabinose 5-phosphate. Reaction R01530.
2) D-Arabinose 5-phosphate => 3-Deoxy-D-manno-octulosonate 8-phosphate. 3-Deoxy-D-manno-octulosonate 8-phosphate + Orthophosphate <=> Phosphoenolpyruvate + D-Arabinose 5-phosphate + H2O (R03254, EC 2.5.1.55). Catalysed by 2-dehydro-3-deoxyphosphooctonate aldolase (KDO 8-P synthase): kdsA (AB3N61_08790).
3) 3-Deoxy-D-manno-octulosonate 8-phosphate => 3-Deoxy-D-manno-octulosonate. Reaction R03350.
4) 3-Deoxy-D-manno-octulosonate => CMP-3-deoxy-D-manno-octulosonate. CTP + 3-Deoxy-D-manno-octulosonate <=> Diphosphate + CMP-3-deoxy-D-manno-octulosonate (R03351, EC 2.7.7.38). Catalysed by 3-deoxy-manno-octulosonate cytidylyltransferase (CMP-KDO synthetase): kdsB (AB3N61_02370).

Further reactions
* Sedoheptulose 7-phosphate <=> D-glycero-alpha-D-manno-Heptose 7-phosphate (R09769, EC 5.3.1.28). Catalysed by D-sedoheptulose 7-phosphate isomerase: gmhA.
* GDP-mannose => GDP-4-dehydro-6-deoxy-D-mannose. GDP-mannose <=> GDP-4-dehydro-6-deoxy-D-mannose + H2O (R00888, EC 4.2.1.47). Catalysed by GDPmannose 4,6-dehydratase: gmd (AB3N61_15535).

This pathway is O-Antigen nucleotide sugar biosynthesis - Leptospira cinconiae.
KEGG pathway lcin00541
Class: Metabolism > Glycan biosynthesis and metabolism

Modules complete in this genome
* GDP-D-Rha biosynthesis, GDP-Man => GDP-D-Rha (M01018)
